Molybdopterin biosynthesis in Vreelandella sulfidaeris

Class: Cofactor biosynthesis. Proteins placed by automatic annotation (unreviewed entries).

Member: molybdopterin synthase (EC 2.8.1.12). Genes: DQ400_10125 (A0A365TQK3)
  2 [molybdopterin-synthase sulfur-carrier protein]-C-terminal-Gly-aminoethanethioate + cyclic pyranopterin phosphate + H2O = molybdopterin + 2 [molybdopterin-synthase sulfur-carrier protein]-C-terminal Gly-Gly + 2 H(+) [RHEA:26333]
Member: molybdopterin molybdotransferase (EC 2.10.1.1). Genes: DQ400_08435 (A0A365TP99), DQ400_08345 (A0A365TPQ4)
  adenylyl-molybdopterin + molybdate = Mo-molybdopterin + AMP + H(+) [RHEA:35047]
Member: GTP 3',8-cyclase (EC 4.1.99.22). Genes: moaA (DQ400_08340, A0A365TPC1)
  GTP + AH2 + S-adenosyl-L-methionine = (8S)-3',8-cyclo-7,8-dihydroguanosine 5'-triphosphate + 5'-deoxyadenosine + L-methionine + A + H(+) [RHEA:49576]
Member: cyclic pyranopterin monophosphate synthase (EC 4.6.1.17). Genes: moaC (DQ400_10120, A0A365TRC0)
  (8S)-3',8-cyclo-7,8-dihydroguanosine 5'-triphosphate = cyclic pyranopterin phosphate + diphosphate [RHEA:49580]
Other members. Genes: moaB (DQ400_08405, A0A365TR25)
